Reactions with no subsystem in Desulfotomaculum gibsoniae DSM 7213
Subsystem of EMBL GEMs Desulfotomaculum gibsoniae DSM 7213, a genome-scale metabolic model of Desulfotomaculum gibsoniae DSM 7213. It holds 29 reactions and 28 genes.

1. Alcohol dehydrogenase (propanol) (ALCD3), EC 1.1.1.202
   Nicotinamide adenine dinucleotide + 1-Propanol <-> H+ + Nicotinamide adenine dinucleotide - reduced + Propanal  (cytosol)
   Genes: WP_006520717.1 or WP_006520720.1

2. Alcohol dehydrogenase (butanol) NADP depnedent (ALCD4y), EC 1.1.1, 1.1.1.-, 1.1.1.1
   Nicotinamide adenine dinucleotide phosphate + Butanol -> Butanal + H+ + Nicotinamide adenine dinucleotide phosphate - reduced  (cytosol)
   Genes: WP_006520901.1

3. Arsenate reductase (thioredoxin) (ASR2), EC 1.20.4.4
   Arsenate + Reduced thioredoxin -> Arsenite + H2O + Oxidized thioredoxin  (cytosol)

4. Cysteine transaminase irreversible (CYSTAi), EC 2.6.1.3
   L-Glutamate + Mercaptopyruvate -> 2-Oxoglutarate + L-Cysteine  (cytosol)

5. Cysteine lyase (nadph) (CYSLY3)
   L-Cysteine + H+ + Nicotinamide adenine dinucleotide phosphate - reduced -> L-Alanine + Hydrogen sulfide + Nicotinamide adenine dinucleotide phosphate  (cytosol)
   Genes: WP_006524428.1

6. Biomass reaction (Growth)
   0.000215957 10-Formyltetrahydrofolate + 0.497466 L-Alanine + 0.000215957 S-Adenosyl-L-methionine + 0.286451 L-Arginine + 0.233442 L-Asparagine + 0.233442 L-Aspartate + 52.4155 ATP + 0.00504062 Calcium + 0.00504062 Chloride + 0.000557809 Coenzyme A + 9.68419e-05 Co2+ + 0.129292 CTP + 0.000686609 Cu2+ + 0.0886878 L-Cysteine + 0.0253397 DATP + 0.0261638 DCTP + 0.0261638 DGTP + 0.0253397 DTTP + 0.000215957 Flavin adenine dinucleotide oxidized + 0.00650293 Fe2+ + 0.00756142 Fe3+ + 0.254849 L-Glutamine + 0.254849 L-Glutamate + 0.59329 Glycine + 0.208303 GTP + 47.0666 H2O + 0.0917461 L-Histidine + 0.281354 L-Isoleucine + 0.189029 Potassium + 0.436303 L-Leucine + 0.332324 L-Lysine + 0.148832 L-Methionine + 0.00840103 Magnesium + 0.000215957 5,10-Methylenetetrahydrofolate + 0.000669178 Mn2+ + 9.68419e-05 Menaquinol 8 + 0.00177318 Nicotinamide adenine dinucleotide + 0.000432883 Nicotinamide adenine dinucleotide phosphate + 0.179414 L-Phenylalanine + 0.214074 L-Proline + 0.000215957 Pyridoxal 5'-phosphate + 0.000215957 Riboflavin + 0.208977 L-Serine + 0.004201 Sulfate + 0.000215957 5,6,7,8-Tetrahydrofolate + 0.000215957 Thiamine diphosphate + 0.245675 L-Threonine + 0.0550478 L-Tryptophan + 0.133541 L-Tyrosine + 0.0968419 Undecaprenyl-diphospho-N-acetylmuramoyl-(N-acetylglucosamine)-L-ala-D-glu-meso-2,6-diaminopimeloyl-D-ala-D-ala + 0.139553 UTP + 0.409798 L-Valine + 0.000330231 Zinc -> 52.2462 ADP + 52.2462 H+ + 52.242 Phosphate + 0.749462 Diphosphate  (cytosol)

7. SCYSSL (SCYSSL_1)
   2 Reduced glutathione + S-Sulfo-L-cysteine <-> L-Cysteine + Oxidized glutathione + H+ + Sulfite  (cytosol)

8. 3 hydroxyacyl CoA dehydratase  3 hydroxydodecanoyl CoA (ECOAH5_2)
   (S)-3-Hydroxydodecanoyl-CoA <-> H2O + Trans Dodec 2 enoyl CoA  (cytosol)
   Genes: WP_006522411.1 or WP_015618009.1

9. Glutaredoxin reductase (GRXR), EC 1.8.4.2
   Glutaredoxin (oxidized) + 2 Reduced glutathione -> Glutaredoxin (reduced) + Oxidized glutathione  (cytosol)
   Genes: WP_006522435.1 or WP_083939934.1

10. 3 hydroxyacyl CoA dehydrogenase  acetoacetyl CoA (HACD1_2)
   Acetoacetyl-CoA + H+ + Nicotinamide adenine dinucleotide - reduced <-> Nicotinamide adenine dinucleotide + S 3 Hydroxybutyryl CoA  (cytosol)
   Genes: WP_006522552.1 or WP_006522830.1

11. 3 hydroxyacyl CoA dehydratase  3 hydroxybutanoyl CoA (ECOAH1_2)
   S 3 Hydroxybutyryl CoA <-> Crotonoyl-CoA + H2O  (cytosol)
   Genes: WP_006522411.1 or WP_015618009.1

12. IMP cyclohydrolase (ICH), EC 3.5.4.10
   5-Formamido-1-(5-phospho-D-ribosyl)imidazole-4-carboxamide -> H2O + IMP  (cytosol)
   Genes: WP_006521630.1

13. Acetohydroxy acid isomeroreductase (KARA1i), EC 1.1.1.86
   (S)-2-Acetolactate + H+ + Nicotinamide adenine dinucleotide phosphate - reduced -> (R)-2,3-Dihydroxy-3-methylbutanoate + Nicotinamide adenine dinucleotide phosphate  (cytosol)
   Genes: WP_006524018.1

14. 3-ketoacyl-CoA thiolase (KAT2), EC 2.3.1.9
   3-Oxohexanoyl-CoA + Coenzyme A -> Acetyl-CoA + Butanoyl-CoA  (cytosol)
   Genes: WP_006521848.1

15. Hydroxymethylglutaryl CoA synthase (ir) (HMGCOASi), EC 2.3.3.10
   Acetoacetyl-CoA + Acetyl-CoA + H2O -> Coenzyme A + H+ + Hydroxymethylglutaryl CoA  (cytosol)
   Genes: WP_006523504.1

16. 3-ketoacyl-CoA thiolase (KAT3), EC 2.3.1.9
   3-Oxooctanoyl-CoA + Coenzyme A -> Acetyl-CoA + Hexanoyl-CoA (n-C6:0CoA)  (cytosol)
   Genes: WP_006521848.1

17. 3-ketoacyl-CoA thiolase (KAT4), EC 2.3.1.9
   3-Oxodecanoyl-CoA + Coenzyme A -> Acetyl-CoA + Octanoyl-CoA (n-C8:0CoA)  (cytosol)
   Genes: WP_006521848.1

18. 3-ketoacyl-CoA thiolase (KAT5), EC 2.3.1.9
   3-Oxododecanoyl-CoA + Coenzyme A -> Acetyl-CoA + Decanoyl-CoA (n-C10:0CoA)  (cytosol)
   Genes: WP_006521848.1

19. 3-ketoacyl-CoA thiolase (KAT6), EC 2.3.1.9
   3-Oxotetradecanoyl-CoA + Coenzyme A -> Acetyl-CoA + Dodecanoyl-CoA (n-C12:0CoA)  (cytosol)
   Genes: WP_006521848.1

20. 3-ketoacyl-CoA thiolase (KAT7), EC 2.3.1.9
   3-Oxohexadecanoyl-CoA + Coenzyme A -> Acetyl-CoA + Tetradecanoyl-CoA (n-C14:0CoA)  (cytosol)
   Genes: WP_006521848.1

21. Nicotinate phosphoribosyltransferase (NCTPPRT)
   Nicotinate D-ribonucleotide + Diphosphate <-> H+ + Nicotinate + 5-Phospho-alpha-D-ribose 1-diphosphate  (cytosol)

22. NADH oxidase (NOX), EC 1.6.3.3
   H+ + Nicotinamide adenine dinucleotide - reduced + O2 -> Hydrogen peroxide + Nicotinamide adenine dinucleotide  (cytosol)
   Genes: WP_006520863.1 and WP_006520864.1

23. Phosphoglycerate kinase (PGK_1)
   3-Phospho-D-glyceroyl phosphate + ADP <-> 3-Phospho-D-glycerate + ATP  (cytosol)
   Genes: WP_006521402.1

24. Phosphoglycerate mutase (PGM_1), EC 5.4.2.12
   3-Phospho-D-glycerate <-> D-Glycerate 2-phosphate  (cytosol)
   Genes: WP_006521404.1

25. Acetaldehyde:ferredoxin oxidoreductase (AOR_CL)
   Acetaldehyde + H2O + Ferredoxin (oxidized form 4:2) -> Acetate + 3 H+ + Ferredoxin (reduced form 4:2)  (cytosol)
   Genes: WP_006522331.1 or WP_006524408.1

26. Ferredoxin : nadp reductase (FRNDPR2r_1)
   H+ + Nicotinamide adenine dinucleotide - reduced + 2 Nicotinamide adenine dinucleotide phosphate + Ferredoxin (reduced form 4:2) -> Nicotinamide adenine dinucleotide + 2 Nicotinamide adenine dinucleotide phosphate - reduced + Ferredoxin (oxidized form 4:2)  (cytosol)
   Genes: WP_006521742.1

27. Carbon monoxide dehydrogenase / acetyl-CoA synthase 2 (CODH4_1)
   H2O + Carbon monoxide + Ferredoxin (oxidized form 4:2) -> CO2 + 2 H+ + Ferredoxin (reduced form 4:2)  (cytosol)
   Genes: WP_006520673.1 and WP_006520674.1 and WP_006520675.1

28. Nitrogenase (NIT1b_1)
   16 ATP + 16 H2O + 4 Ferredoxin (reduced form 4:2) + Nitrogen -> 16 ADP + 6 H+ + H2 + 2 Ammonium + 16 Phosphate + 4 Ferredoxin (oxidized form 4:2)  (cytosol)
   Genes: WP_006523080.1 and WP_006523081.1 and WP_006523084.1

29. Oxygen Independent coproporphyrinogen-III oxidase (CPPPGOAN2_1)
   2 S-Adenosyl-L-methionine + Coproporphyrinogen III + 2 Nicotinamide adenine dinucleotide phosphate - reduced + 2 Ferredoxin (oxidized form 4:2) -> 2 CO2 + 2 5'-Deoxyadenosine + 2 H+ + 2 L-Methionine + 2 Nicotinamide adenine dinucleotide phosphate + Protoporphyrinogen IX + 2 Ferredoxin (reduced form 4:2)  (cytosol)
   Genes: WP_006522619.1